Valine, leucine and isoleucine degradation - Sphingobium phenoxybenzoativorans
KEGG pathway spph00280
Organism: Sphingobium phenoxybenzoativorans (Prokaryotes > Bacteria > Alphaproteobacteria > Sphingobium)
Projected from a reference pathway through KEGG orthologs, so not all of it need apply to this organism.
Only part of this genome's gene assignments is listed here.
Class: Metabolism > Amino acid metabolism

## Leucine degradation, leucine => acetoacetate + acetyl-CoA (module M00036, complete in this genome)
(1) L-Leucine <=> 4-Methyl-2-oxopentanoate. L-Leucine + 2-Oxoglutarate <=> 4-Methyl-2-oxopentanoate + L-Glutamate (R01090, EC 2.6.1.42). Catalysed by branched-chain amino acid aminotransferase: KFK14_04325.
(2) 4-Methyl-2-oxopentanoate + Enzyme N6-(lipoyl)lysine => [Dihydrolipoyllysine-residue (2-methylpropanoyl)transferase] S-(3-methylbutanoyl)dihydrolipoyllysine. 4-Methyl-2-oxopentanoate + Thiamin diphosphate <=> 3-Methyl-1-hydroxybutyl-ThPP + CO2 (R07601, EC 1.2.4.4). Catalysed by 2-oxoisovalerate dehydrogenase E1 component subunit alpha: KFK14_12670; 2-oxoisovalerate dehydrogenase E1 component subunit beta: KFK14_12665. Then: 3-Methyl-1-hydroxybutyl-ThPP + Enzyme N6-(lipoyl)lysine <=> [Dihydrolipoyllysine-residue (2-methylpropanoyl)transferase] S-(3-methylbutanoyl)dihydrolipoyllysine + Thiamin diphosphate (R07602, EC 1.2.4.4). Catalysed by 2-oxoisovalerate dehydrogenase E1 component subunit alpha: KFK14_12670; 2-oxoisovalerate dehydrogenase E1 component subunit beta: KFK14_12665.
(3) [Dihydrolipoyllysine-residue (2-methylpropanoyl)transferase] S-(3-methylbutanoyl)dihydrolipoyllysine => 3-Methylbutanoyl-CoA + Enzyme N6-(dihydrolipoyl)lysine. 3-Methylbutanoyl-CoA + Enzyme N6-(dihydrolipoyl)lysine <=> CoA + [Dihydrolipoyllysine-residue (2-methylpropanoyl)transferase] S-(3-methylbutanoyl)dihydrolipoyllysine (R04097, EC 2.3.1.168). Catalysed by 2-oxoisovalerate dehydrogenase E2 component (dihydrolipoyl transacylase): KFK14_12660.
(4) Enzyme N6-(dihydrolipoyl)lysine => Enzyme N6-(lipoyl)lysine. Enzyme N6-(dihydrolipoyl)lysine + NAD+ <=> Enzyme N6-(lipoyl)lysine + NADH + H+ (R07618, EC 1.8.1.4). Catalysed by dihydrolipoyl dehydrogenase: lpdA (KFK14_01865), lpdA (KFK14_07190), lpdA (KFK14_12240).
(5) From the product of step 3: 3-Methylbutanoyl-CoA => 3-Methylcrotonyl-CoA. 3-Methylbutanoyl-CoA + FAD <=> 3-Methylcrotonyl-CoA + FADH2 (R04095, EC 1.3.8.4, 1.3.8.7). Catalysed by acyl-CoA dehydrogenase: KFK14_03555, KFK14_04565, KFK14_04850, KFK14_05305, KFK14_05390, KFK14_23020; isovaleryl-CoA dehydrogenase: KFK14_02895, KFK14_05660.
(6) 3-Methylcrotonyl-CoA => 3-Methylglutaconyl-CoA. ATP + 3-Methylcrotonyl-CoA + HCO3- <=> ADP + Orthophosphate + 3-Methylglutaconyl-CoA (R04138, EC 6.4.1.4). Catalysed by 3-methylcrotonyl-CoA carboxylase alpha subunit: KFK14_02910, KFK14_10875; 3-methylcrotonyl-CoA carboxylase beta subunit: KFK14_02900, KFK14_05605, KFK14_10870.
(7) 3-Methylglutaconyl-CoA <=> (S)-3-Hydroxy-3-methylglutaryl-CoA. (S)-3-Hydroxy-3-methylglutaryl-CoA <=> 3-Methylglutaconyl-CoA + H2O (R02085, EC 4.2.1.18). Catalysed by methylglutaconyl-CoA hydratase: KFK14_10815.
(8) (S)-3-Hydroxy-3-methylglutaryl-CoA => Acetoacetate. (S)-3-Hydroxy-3-methylglutaryl-CoA <=> Acetyl-CoA + Acetoacetate (R01360, EC 4.1.3.4). Catalysed by hydroxymethylglutaryl-CoA lyase: KFK14_05035, KFK14_10775.

## Propanoyl-CoA metabolism, propanoyl-CoA => succinyl-CoA (module M00741, complete in this genome)
(1) Propanoyl-CoA => (S)-Methylmalonyl-CoA. ATP + Propanoyl-CoA + HCO3- <=> ADP + Orthophosphate + (S)-Methylmalonyl-CoA (R01859, EC 6.4.1.3). Catalysed by propionyl-CoA carboxylase alpha subunit: KFK14_12310; propionyl-CoA carboxylase beta subunit: KFK14_12340; acetyl-CoA/propionyl-CoA/long-chain acyl-CoA carboxylase, biotin carboxylase, biotin carboxyl carrier protein: KFK14_05615.
(2) (S)-Methylmalonyl-CoA <=> (R)-Methylmalonyl-CoA. (R)-Methylmalonyl-CoA <=> (S)-Methylmalonyl-CoA (R02765, EC 5.1.99.1). Catalysed by methylmalonyl-CoA/ethylmalonyl-CoA epimerase: mce (KFK14_12335).
(3) (R)-Methylmalonyl-CoA <=> Succinyl-CoA (R00833, EC 5.4.99.2). Catalysed by methylmalonyl-CoA mutase: scpA (KFK14_12325).

## Further reactions
L-Leucine <=> 4-Methyl-2-oxopentanoate. L-Leucine + H2O + NAD+ <=> 4-Methyl-2-oxopentanoate + Ammonia + NADH + H+ (R01088, EC 1.4.1.9). Catalysed by leucine dehydrogenase: KFK14_13245.
3-Methyl-2-oxobutanoic acid + Thiamin diphosphate => 2-Methyl-1-hydroxypropyl-ThPP. 3-Methyl-2-oxobutanoic acid + Thiamin diphosphate <=> 2-Methyl-1-hydroxypropyl-ThPP + CO2 (R07599, EC 1.2.4.4). Catalysed by 2-oxoisovalerate dehydrogenase E1 component subunit alpha: KFK14_12670; 2-oxoisovalerate dehydrogenase E1 component subunit beta: KFK14_12665.
2-Methyl-1-hydroxypropyl-ThPP + Enzyme N6-(lipoyl)lysine <=> [Dihydrolipoyllysine-residue (2-methylpropanoyl)transferase] S-(2-methylpropanoyl)dihydrolipoyllysine + Thiamin diphosphate (R07600, EC 1.2.4.4). Catalysed by 2-oxoisovalerate dehydrogenase E1 component subunit alpha: KFK14_12670; 2-oxoisovalerate dehydrogenase E1 component subunit beta: KFK14_12665.
(S)-3-Methyl-2-oxopentanoic acid + Thiamin diphosphate => 2-Methyl-1-hydroxybutyl-ThPP. (S)-3-Methyl-2-oxopentanoic acid + Thiamin diphosphate <=> 2-Methyl-1-hydroxybutyl-ThPP + CO2 (R07603, EC 1.2.4.4). Catalysed by 2-oxoisovalerate dehydrogenase E1 component subunit alpha: KFK14_12670; 2-oxoisovalerate dehydrogenase E1 component subunit beta: KFK14_12665.
Enzyme N6-(lipoyl)lysine + 2-Methyl-1-hydroxybutyl-ThPP => [Dihydrolipoyllysine-residue (2-methylpropanoyl)transferase] S-(2-methylbutanoyl)dihydrolipoyllysine + Thiamin diphosphate. 2-Methyl-1-hydroxybutyl-ThPP + Enzyme N6-(lipoyl)lysine <=> [Dihydrolipoyllysine-residue (2-methylpropanoyl)transferase] S-(2-methylbutanoyl)dihydrolipoyllysine + Thiamin diphosphate (R07604, EC 1.2.4.4). Catalysed by 2-oxoisovalerate dehydrogenase E1 component subunit alpha: KFK14_12670; 2-oxoisovalerate dehydrogenase E1 component subunit beta: KFK14_12665.
[Dihydrolipoyllysine-residue (2-methylpropanoyl)transferase] S-(2-methylbutanoyl)dihydrolipoyllysine => (S)-2-Methylbutanoyl-CoA + Enzyme N6-(dihydrolipoyl)lysine. (S)-2-Methylbutanoyl-CoA + Enzyme N6-(dihydrolipoyl)lysine <=> CoA + [Dihydrolipoyllysine-residue (2-methylpropanoyl)transferase] S-(2-methylbutanoyl)dihydrolipoyllysine (R03174, EC 2.3.1.168). Catalysed by 2-oxoisovalerate dehydrogenase E2 component (dihydrolipoyl transacylase): KFK14_12660.
(S)-2-Methylbutanoyl-CoA => 2-Methylbut-2-enoyl-CoA. (S)-2-Methylbutanoyl-CoA + Acceptor <=> 2-Methylbut-2-enoyl-CoA + Reduced acceptor (R03172, EC 1.3.8.1, 1.3.8.7). Catalysed by butyryl-CoA dehydrogenase: KFK14_08225; acyl-CoA dehydrogenase: KFK14_03555, KFK14_04565, KFK14_04850, KFK14_05305, KFK14_05390, KFK14_23020.
2-Methylbut-2-enoyl-CoA => (2S,3S)-3-Hydroxy-2-methylbutanoyl-CoA. (2S,3S)-3-Hydroxy-2-methylbutanoyl-CoA <=> 2-Methylbut-2-enoyl-CoA + H2O (R04204, EC 4.2.1.17). Catalysed by enoyl-CoA hydratase: KFK14_05635, KFK14_08350, KFK14_23795; 3-hydroxyacyl-CoA dehydrogenase / enoyl-CoA hydratase / 3-hydroxybutyryl-CoA epimerase: KFK14_16130.
(2S,3S)-3-Hydroxy-2-methylbutanoyl-CoA <=> 2-Methylacetoacetyl-CoA. (2S,3S)-3-Hydroxy-2-methylbutanoyl-CoA + NAD+ <=> 2-Methylacetoacetyl-CoA + NADH + H+ (R04203, EC 1.1.1.35). Catalysed by 3-hydroxyacyl-CoA dehydrogenase / enoyl-CoA hydratase / 3-hydroxybutyryl-CoA epimerase: KFK14_16130.
2-Methylacetoacetyl-CoA => Propanoyl-CoA + Acetyl-CoA. Propanoyl-CoA + Acetyl-CoA <=> CoA + 2-Methylacetoacetyl-CoA (R00927, EC 2.3.1.16). Catalysed by acetyl-CoA acyltransferase: KFK14_05630, KFK14_10735.
Acetyl-CoA <=> Acetoacetyl-CoA. 2 Acetyl-CoA <=> CoA + Acetoacetyl-CoA (R00238, EC 2.3.1.16, 2.3.1.9). Catalysed by acetyl-CoA C-acetyltransferase: KFK14_03540, KFK14_04740, KFK14_04795, KFK14_05405, KFK14_05630, KFK14_07610, KFK14_10735, KFK14_11000, KFK14_12290, KFK14_16125, bktB (KFK14_17995), bktB (KFK14_20860), KFK14_21520, KFK14_22190, KFK14_23105, KFK14_23120.
[Dihydrolipoyllysine-residue (2-methylpropanoyl)transferase] S-(2-methylpropanoyl)dihydrolipoyllysine => 2-Methylpropanoyl-CoA + Enzyme N6-(dihydrolipoyl)lysine. 2-Methylpropanoyl-CoA + Enzyme N6-(dihydrolipoyl)lysine <=> CoA + [Dihydrolipoyllysine-residue (2-methylpropanoyl)transferase] S-(2-methylpropanoyl)dihydrolipoyllysine (R02662, EC 2.3.1.168). Catalysed by 2-oxoisovalerate dehydrogenase E2 component (dihydrolipoyl transacylase): KFK14_12660.
2-Methylpropanoyl-CoA => 2-Methylprop-2-enoyl-CoA. 2-Methylpropanoyl-CoA + Acceptor <=> 2-Methylprop-2-enoyl-CoA + Reduced acceptor (R02661, EC 1.3.8.1, 1.3.8.7). Catalysed by butyryl-CoA dehydrogenase: KFK14_08225; acyl-CoA dehydrogenase: KFK14_03555, KFK14_04565, KFK14_04850, KFK14_05305, KFK14_05390, KFK14_23020.
2-Methylprop-2-enoyl-CoA => (S)-3-Hydroxyisobutyryl-CoA. 2-Methylprop-2-enoyl-CoA + H2O <=> (S)-3-Hydroxyisobutyryl-CoA (R04224, EC 4.2.1.17). Catalysed by enoyl-CoA hydratase: KFK14_05635, KFK14_08350, KFK14_23795; 3-hydroxyacyl-CoA dehydrogenase / enoyl-CoA hydratase / 3-hydroxybutyryl-CoA epimerase: KFK14_16130.
(S)-3-Hydroxyisobutyrate <=> (S)-Methylmalonate semialdehyde. (S)-3-Hydroxyisobutyrate + NAD+ <=> (S)-Methylmalonate semialdehyde + NADH + H+ (R05066, EC 1.1.1.31). Catalysed by 3-hydroxyisobutyrate dehydrogenase: KFK14_10940, KFK14_14730, mmsB (KFK14_23800).
(S)-Methylmalonate semialdehyde => Methylmalonate. (S)-Methylmalonate semialdehyde + NAD+ + H2O <=> Methylmalonate + NADH + H+ (R03869, EC 1.2.1.3). Catalysed by aldehyde dehydrogenase (NAD+): KFK14_04675, KFK14_18895.
3-Methylcrotonyl-CoA <=> 3-Hydroxyisovaleryl-CoA. 3-Hydroxyisovaleryl-CoA <=> 3-Methylcrotonyl-CoA + H2O (R04137, EC 4.2.1.17). Catalysed by enoyl-CoA hydratase: KFK14_05635, KFK14_08350, KFK14_23795; 3-hydroxyacyl-CoA dehydrogenase / enoyl-CoA hydratase / 3-hydroxybutyryl-CoA epimerase: KFK14_16130.
Acetoacetate <=> Acetoacetyl-CoA. Succinyl-CoA + Acetoacetate <=> Succinate + Acetoacetyl-CoA (R00410, EC 2.8.3.5). Catalysed by 3-oxoacid CoA-transferase subunit A: KFK14_04910, KFK14_07170; 3-oxoacid CoA-transferase subunit B: KFK14_04905, KFK14_07165.
L-Valine <=> 3-Methyl-2-oxobutanoic acid. L-Valine + 2-Oxoglutarate <=> 3-Methyl-2-oxobutanoic acid + L-Glutamate (R01214, EC 2.6.1.42). Catalysed by branched-chain amino acid aminotransferase: KFK14_04325.
L-Valine <=> 3-Methyl-2-oxobutanoic acid. L-Valine + H2O + NAD+ <=> 3-Methyl-2-oxobutanoic acid + Ammonia + NADH + H+ (R01434, EC 1.4.1.9). Catalysed by leucine dehydrogenase: KFK14_13245.
2-Methyl-3-oxopropanoate => Propanoyl-CoA. 2-Methyl-3-oxopropanoate + CoA + NAD+ <=> Propanoyl-CoA + CO2 + NADH + H+ (R00922, EC 1.2.1.27). Catalysed by malonate-semialdehyde dehydrogenase (acetylating) / methylmalonate-semialdehyde dehydrogenase: KFK14_23775.
L-Isoleucine <=> (S)-3-Methyl-2-oxopentanoic acid. L-Isoleucine + 2-Oxoglutarate <=> (S)-3-Methyl-2-oxopentanoic acid + L-Glutamate (R02199, EC 2.6.1.42). Catalysed by branched-chain amino acid aminotransferase: KFK14_04325.

## Modules complete in this genome
Leucine degradation, leucine => acetoacetate + acetyl-CoA (M00036)
Propanoyl-CoA metabolism, propanoyl-CoA => succinyl-CoA (M00741)
